RNA degradation - Metallosphaera cuprina
KEGG pathway mcn03018
Organism: Metallosphaera cuprina (Prokaryotes > Archaea > Thermoproteota > Metallosphaera)
The steps and any description are KEGG's general ones. This genome's genes are matched to them by orthology.
Class: Genetic Information Processing > Folding, sorting and degradation

The correct processing, quality control and turnover of cellular RNA molecules are critical to many aspects in the expression of genetic information. In eukaryotes, two major pathways of mRNA decay exist and both pathways are initiated by poly(A) shortening of the mRNA. In the 5' to 3' pathway, this is followed by decapping which then permits the 5' to 3' exonucleolytic degradation of transcripts. In the 3' to 5' pathway, the exosome, a large multisubunit complex, plays a key role. The exosome exists in archaeal cells, too. In bacteria, endoribonuclease E, a key enzyme involved in RNA decay and processing, organizes a protein complex called degradosome. RNase E or R interacts with the phosphate-dependent exoribonuclease polynucleotide phosphorylase, DEAD-box helicases, and additional factors in the RNA-degrading complex.

Genes:
Mcup_0420: exosome complex RNA-binding protein Csl4 [K07573]
Mcup_1981: exosome complex RNA-binding protein Rrp4 [K03679]
Mcup_1979: exosome complex RNA-binding protein Rrp42 [K12589]
Mcup_1980: exosome complex exonuclease Rrp41 [K11600]
Mcup_0560: phosphopyruvate hydratase [K01689; EC 4.2.1.11]
Mcup_0779: DEAD/DEAH box helicase domain-containing protein [K05592; EC 5.6.2.7]
